COX15: predicted functional interactions
Reactome functional interaction network. Organism: Homo sapiens.

COX15 has a predicted functional interaction (classifier score) with COX10 (0.95).